Phenylalanine metabolism - Tetranychus urticae (two-spotted spider mite)
KEGG pathway tut00360
Organism: Tetranychus urticae (two-spotted spider mite) (Eukaryotes > Animals > other Arthropods > Chelicerates)
Projected from a reference pathway through KEGG orthologs, so not all of it need apply to this organism.
Class: Metabolism > Amino acid metabolism

Reactions:
- Phenylpyruvate <=> L-Phenylalanine. L-Phenylalanine + 2-Oxoglutarate <=> Phenylpyruvate + L-Glutamate (R00694, EC 2.6.1.1, 2.6.1.5). Catalysed by tyrosine aminotransferase: Tat (107363316); aspartate aminotransferase, cytoplasmic: Got1 (107362750); aspartate aminotransferase, mitochondrial: Got2 (107371378).
- Phenylpyruvate => 2-Hydroxyphenylacetate. Phenylpyruvate + Oxygen <=> 2-Hydroxyphenylacetate + CO2 (R01372, EC 1.13.11.27). Catalysed by 4-hydroxyphenylpyruvate dioxygenase: Hpd (107366066).
- Phenylacetaldehyde <=> Phenylacetic acid. Phenylacetaldehyde + NAD+ + H2O <=> Phenylacetic acid + NADH + H+ (R02536, EC 1.2.1.5). Catalysed by aldehyde dehydrogenase (NAD(P)+): 107360456.
- Phenylacetaldehyde <=> Phenylacetic acid. Phenylacetaldehyde + NADP+ + H2O <=> Phenylacetic acid + NADPH + H+ (R02537, EC 1.2.1.5). Catalysed by aldehyde dehydrogenase (NAD(P)+): 107360456.
- Phenylpyruvate <=> 2-Hydroxy-3-phenylpropenoate (R01378, EC 5.3.2.1). Catalysed by phenylpyruvate tautomerase: 107362257.
- L-Phenylalanine => Phenethylamine. L-Phenylalanine <=> Phenethylamine + CO2 (R00699, EC 4.1.1.28). Catalysed by aromatic-L-amino-acid/L-tryptophan decarboxylase: 107361668, 107366392, 107367452.
- L-Phenylalanine => L-Tyrosine. Tetrahydrobiopterin + L-Phenylalanine + Oxygen <=> Dihydrobiopterin + L-Tyrosine + H2O (R01795, EC 1.14.16.1). Catalysed by phenylalanine-4-hydroxylase: Hn (107359903), 107361565.
